Arthrobacter sp. Y-9
====================

Carbohydrate-active enzymes of this genome, by CAZy family (locus or protein name [GenBank protein]).
Taxonomy ID: 3039385
Lineage: cellular organisms; Bacteria; Bacillati; Actinomycetota; Actinomycetes; Micrococcales; Micrococcaceae; Arthrobacter; unclassified Arthrobacter
Glycoside Hydrolases (GH) in 40 proteins; GlycosylTransferases (GT) in 37 proteins; Polysaccharide Lyases (PL) in 1 proteins; Carbohydrate Esterases (CE) in 2 proteins; Carbohydrate-Binding Modules (CBM) in 11 proteins

GH1 (2): P9849_14790 [WFR83807.1]; P9849_08985 [WFR82716.1]
GH2 (1): P9849_14245 [WFR83700.1]
GH3 (2): P9849_01445 [WFR84341.1]; P9849_11355 [WFR83150.1]
GH5 (1): P9849_00280 [WFR84123.1]
GH6+CBM2 (1): P9849_14810 [WFR83811.1]
GH13 (6): P9849_10170 [WFR82932.1]; P9849_03050 [WFR85532.1]; P9849_03055 (TreS) [WFR84637.1]; P9849_03030 (GlgX) [WFR84633.1]; P9849_10175 [WFR82933.1]; P9849_01905 [WFR85521.1]
GH16 (2): P9849_14815 [WFR83812.1]; P9849_14685 [WFR83786.1]
GH18 (1): P9849_00230 [WFR84113.1]
GH20 (2): P9849_03105 [WFR84643.1]; P9849_07090 [WFR85376.1]
GH25 (1): P9849_11000 (fragment) [WFR83083.1]
GH29 (2): P9849_02855 [WFR84603.1]; P9849_13325 [WFR83526.1]
GH31+CBM51 (1): P9849_13330 [WFR83527.1]
GH32 (4): P9849_13550 [WFR83569.1]; P9849_12215 [WFR83314.1]; P9849_12220 [WFR83315.1]; P9849_00500 [WFR84167.1]
GH35 (1): P9849_11920 [WFR83260.1]
GH38 (1): P9849_00285 [WFR84124.1]
GH65 (1): P9849_09175 [WFR82752.1]
GH76 (1): P9849_02435 [WFR84524.1]
GH85 (1): P9849_12145 [WFR83302.1]
GH92 (1): P9849_00235 [WFR84114.1]
GH101+CBM51+CBM51 (1): P9849_04985 [WFR84990.1]
GH136+CBM32 (1): P9849_09005 [WFR82720.1]
GH154 (1): P9849_12890 [WFR83442.1]
GH184 (1): P9849_11610 [WFR83198.1]
GHnc (1): P9849_04380 [WFR84882.1]
GHnc+CBM50 (1): P9849_04650 [WFR84932.1]
GT2 (9): P9849_10665 [WFR83024.1]; P9849_06275 [WFR85219.1]; P9849_01280 [WFR84308.1]; P9849_11040 [WFR83091.1]; P9849_11080 [WFR83099.1]; P9849_00030 [WFR84077.1]; P9849_07985 [WFR82531.1]; P9849_03545 [WFR84725.1]; P9849_11050 (fragment) [WFR83093.1]
GT4 (14): P9849_12210 (MshA) [WFR83313.1]; P9849_13480 [WFR83556.1]; P9849_04595 [WFR84922.1]; P9849_03550 [WFR84726.1]; P9849_03555 [WFR84727.1]; P9849_01275 [WFR84307.1]; P9849_03535 [WFR84723.1]; P9849_08655 (GlgA) [WFR82651.1]; P9849_03700 [WFR84754.1]; P9849_03560 (fragment) [WFR84728.1]; P9849_07520 [WFR85452.1]; P9849_04585 [WFR84920.1]; P9849_01265 [WFR84305.1]; P9849_05190 [WFR85026.1]
GT20 (1): P9849_03120 [WFR84646.1]
GT26 (2): P9849_10670 [WFR83025.1]; P9849_04560 [WFR84915.1]
GT28 (1): P9849_06645 (MurG) [WFR85291.1]
GT35 (2): P9849_07865 [WFR85517.1]; P9849_03045 (GlgP) [WFR84636.1]
GT39 (1): P9849_04345 [WFR84876.1]
GT51 (3): P9849_10920 [WFR83070.1]; P9849_14005 [WFR83655.1]; P9849_06985 [WFR85356.1]
GT119 (2): P9849_06640 (FtsW) [WFR85290.1]; P9849_00090 [WFR84089.1]
GTnc (2): P9849_11020 [WFR83087.1]; P9849_04300 [WFR84867.1]
PL8 (1): P9849_13255 [WFR83512.1]
CE9 (1): P9849_10595 [WFR83011.1]
CE14 (1): P9849_04125 (McA) [WFR84835.1]
CBM13 (1): P9849_15675 [WFR83974.1]
CBM48+GH13 (1): P9849_12280 (GlgX) [WFR83326.1]
CBM50 (3): P9849_11135 [WFR83110.1]; P9849_12845 [WFR83433.1]; P9849_05700 [WFR85115.1]
CBM50+CBM50+CBM50+GH23 (1): P9849_06570 [WFR85278.1]